Organism: Homo sapiens

Components:
- GPLD1 (Phosphatidylinositol-glycan-specific phospholipase D, UniProt P80108)
- AVL9 (Late secretory pathway protein AVL9 homolog, UniProt Q8NBF6)
- TAFA4 (Chemokine-like protein TAFA-4, UniProt Q96LR4)
- TM7SF3 (Transmembrane 7 superfamily member 3, UniProt Q9NS93)
- NRXN3 (Neurexin-3, UniProt Q9Y4C0)

hu.MAP: huMAP3_04804.1
Evidence: machine learning method evidence used in automatic assertion (ECO:0008004)

Complex: Predicted complex AVL9-GPLD1-NRXN3-TAFA4 and others
Complex Portal accession: CPX-11741